Organism: Rattus norvegicus (translated from human by orthology)

Regulation collected from pathway and interaction resources:
Ace (Angiotensin-converting enzyme) activates [this gene product] [BioGRID, HINT, Lit-BM-17, SIGNOR; PMID 23056909, 10969042, 15283675, 11076943]
Ren1 (Renin) activates [this gene product] [DIP, HINT, InnateDB, KEGG-MEDICUS, Lit-BM-17, SIGNOR; PMID 20927107, 12045255, 30563843, 16816138]
Ace2 (Angiotensin-converting enzyme 2) activates [this gene product] [HINT, HPRD, InnateDB, IntAct, SIGNOR; PMID 10969042, 15283675, 11815627]
Ctsg activates [this gene product] [HINT, HPRD, SIGNOR, Wang; PMID 10899625, 11747312]
A6K8V8 activates [this gene product] [SIGNOR; PMID 11747312]
Hnf4a acts on [this gene product] [SPIKE; PMID 10574924]
Signalling regulators without a cited paper, each activates [this gene product]: A6HC66, Fos, Il6, Jund, Ppara, Tgfb1 [Wang]
Signalling regulators without a cited paper, each inhibits [this gene product]: Nr0b2 [Wang]
Nr3c1 induces transcription of [this gene product] [ExTRI, NTNU.Curated; PMID 15630592, 15854165, 17475670, 20978123]
Hnf4a induces transcription of [this gene product] [ENCODE-proximal, ExTRI, GEREDB, PAZAR, ReMap, DoRothEA confidence B; PMID 20684663, 21298017, 10574924]
Rela induces transcription of [this gene product] [ExTRI, NTNU.Curated, RegNetwork, TRED, TRRUST, DoRothEA confidence A; PMID 10628750, 8613256, 8833654]
Jun (Transcription factor Jun) induces transcription of [this gene product] [NTNU.Curated; PMID 18309110, 19220857]
Nfkb1 induces transcription of [this gene product] [DoRothEA-A, ExTRI, HTRI, HTRIdb, NTNU.Curated, TRRUST, DoRothEA confidence A; PMID 10628750, 8613256]
Ppara (Peroxisome proliferator-activated receptor alpha) induces transcription of [this gene product] [ExTRI, GEREDB, NTNU.Curated; PMID 15067378, 20613959]
Ttf1 induces transcription of [this gene product] [ExTRI, NTNU.Curated; PMID 12730191, 18395010]
Usf2 induces transcription of [this gene product] [ExTRI, NTNU.Curated; PMID 18802024, 22547438]
A6HC66 induces transcription of [this gene product] [ExTRI, NTNU.Curated, TFe, DoRothEA confidence A; PMID 19211927]
A6K4S7 represses transcription of [this gene product] [ExTRI, NTNU.Curated; PMID 9931457]
Creb1 (Cyclic AMP-responsive element-binding protein 1) induces transcription of [this gene product] [ExTRI, NTNU.Curated; PMID 11108139]
Ctbp1 represses transcription of [this gene product] [NTNU.Curated; PMID 19564408]
Dbp (D site-binding protein) induces transcription of [this gene product] [ExTRI, NTNU.Curated; PMID 9790965]
Jund (Transcription factor JunD) induces transcription of [this gene product] [ENCODE-distal, ExTRI, NTNU.Curated; PMID 19211927]
Myod1 induces transcription of [this gene product] [ExTRI, NTNU.Curated; PMID 8220582]
Nr2c1 (Nuclear receptor subfamily 2 group C member 1) induces transcription of [this gene product] [NTNU.Curated; PMID 10221773]
Sin3a represses transcription of [this gene product] [GOA; PMID 22783022]
Sp1 (Transcription factor Sp1) induces transcription of [this gene product] [ENCODE-proximal, RegNetwork, TRED, TRRUST, DoRothEA confidence A; PMID 12032593]
Stat5b induces transcription of [this gene product] [ExTRI, NTNU.Curated; PMID 19220857]
Ybx1 induces transcription of [this gene product] [DoRothEA-A, HTRI, HTRIdb, TRRUST, DoRothEA confidence A; PMID 11829142]
Ybx1l1 induces transcription of [this gene product] [DoRothEA-A, HTRI, HTRIdb, TRRUST, DoRothEA confidence A; PMID 11829142]
Transcription factors without a cited paper, each represses transcription of [this gene product]: Nr2f1 [HOCOMOCO, TFactS, TRRD, DoRothEA confidence A]
Binding partners, no direction known: A6HMS5 [HPRD, SPIKE; PMID 7539791, 16189514]; [this gene product] [HINT, HPRD; PMID 11709400, 1756856, 30563843]; Dnpep [HPRD, SPIKE; PMID 12895663, 16189514]; Ewsr1 [HPRD, SPIKE; PMID 16189514, 16713569]

Target: Agt
Identifier: P01015
Protein name: Angiotensinogen